Protein glycosylation in Leiothrix lutea

Class: Protein modification. Proteins placed by automatic annotation (unreviewed entries).

Member: alpha-1,3-mannosyl-glycoprotein 2-beta-N-acetylglucosaminyltransferase (EC 2.4.1.101). Genes: Mgat1 (LEILUT_R14346, A0A7L2A2Z2)
  N(4)-(alpha-D-Man-(1->3)-[alpha-D-Man-(1->3)-[alpha-D-Man-(1->6)]-alpha-D-Man-(1->6)]-beta-D-Man-(1->4)-beta-D-GlcNAc-(1->4)-beta-D-GlcNAc)-L-asparaginyl-[protein] (N-glucan mannose isomer 5A1,2) + UDP-N-acetyl-alpha-D-glucosamine = N(4)-{beta-D-GlcNAc-(1->2)-alpha-D-Man-(1->3)-[alpha-D-Man-(1->3)-[alpha-D-Man-(1->6)]-alpha-D-Man-(1->6)]-beta-D-Man-(1->4)-beta-D-GlcNAc-(1->4)-beta-D-GlcNAc}-L-asparaginyl-[protein] + UDP + H(+) [RHEA:11456]
Member: D-ribitol-5-phosphate cytidylyltransferase (EC 2.7.7.40). Genes: Ispd (LEILUT_R07726, A0A7L1ZCH4)
  D-ribitol 5-phosphate + CTP + H(+) = CDP-L-ribitol + diphosphate [RHEA:12456]
  D-ribose 5-phosphate + CTP + H(+) = CDP-D-ribose + diphosphate [RHEA:53872]
  D-ribulose 5-phosphate + CTP + H(+) = CDP-D-ribulose + diphosphate [RHEA:53612]
Member: alpha-1,6-mannosyl-glycoprotein 2-beta-N-acetylglucosaminyltransferase (EC 2.4.1.143). Genes: Mgat2 (LEILUT_R14401, A0A7L2A626)
  an N(4)-{beta-D-GlcNAc-(1->2)-alpha-D-Man-(1->3)-[alpha-D-Man-(1->6)]-beta-D-Man-(1->4)-beta-D-GlcNAc-(1->4)-beta-D-GlcNAc}-L-asparaginyl-[protein] + UDP-N-acetyl-alpha-D-glucosamine = N(4)-{beta-D-GlcNAc-(1->2)-alpha-D-Man-(1->3)-[beta-D-GlcNAc-(1->2)-alpha-D-Man-(1->6)]-beta-D-Man-(1->4)-beta-D-GlcNAc-(1->4)-beta-D-GlcNAc}-L-asparaginyl-[protein] + UDP + H(+) [RHEA:12941]
Member: UDP-N-acetylglucosamine--dolichyl-phosphate N-acetylglucosaminephosphotransferase (EC 2.7.8.15). Genes: Dpagt1 (LEILUT_R11549, A0A7L1ZFE6)
  a di-trans,poly-cis-dolichyl phosphate + UDP-N-acetyl-alpha-D-glucosamine = an N-acetyl-alpha-D-glucosaminyl-diphospho-di-trans,poly-cis-dolichol + UMP [RHEA:13289]
Member: dolichyldiphosphatase (EC 3.6.1.43). Genes: Dolpp1 (LEILUT_R02584, A0A7L2A030)
  a di-trans,poly-cis-dolichyl diphosphate + H2O = a di-trans,poly-cis-dolichyl phosphate + phosphate + H(+) [RHEA:14385]
Member: xylosylprotein 4-beta-galactosyltransferase (EC 2.4.1.133). Genes: B4galt7 (LEILUT_R06037, A0A7L1ZY76)
  3-O-(beta-D-xylosyl)-L-seryl-[protein] + UDP-alpha-D-galactose = 3-O-(beta-D-galactosyl-(1->4)-beta-D-xylosyl)-L-seryl-[protein] + UDP + H(+) [RHEA:15297]
Member: N-acetylgalactosaminide beta-1,3-galactosyltransferase (EC 2.4.1.122). Genes: C1galt1 (LEILUT_R01838, A0A7L1Z6X0)
  an N-acetyl-alpha-D-galactosaminyl derivative + UDP-alpha-D-galactose = a beta-D-galactosyl-(1->3)-N-acetyl-alpha-D-galactosaminyl derivative + UDP + H(+) [RHEA:15621]
Member: alpha-1,6-mannosyl-glycoprotein 6-beta-N-acetylglucosaminyltransferase (EC 2.4.1.155). Genes: Mgat5 (LEILUT_R13194, A0A7L1ZB63), Mgat5b (LEILUT_R09887, A0A7L2A310)
  N(4)-{beta-D-GlcNAc-(1->2)-[beta-D-GlcNAc-(1->4)]-alpha-D-Man-(1->3)-[beta-D-GlcNAc-(1->2)-alpha-D-Man-(1->6)]-beta-D-Man-(1->4)-beta-D-GlcNAc-(1->4)-beta-D-GlcNAc}-L-asparaginyl-[protein] + UDP-N-acetyl-alpha-D-glucosamine = N(4)-{beta-D-GlcNAc-(1->2)-[beta-D-GlcNAc-(1->4)]-alpha-D-Man-(1->3)-[beta-D-GlcNAc-(1->2)-[beta-D-GlcNAc-(1->6)]-alpha-D-Man-(1->6)]-beta-D-Man-(1->4)-beta-D-GlcNAc-(1->4)-beta-D-GlcNAc}-L-asparaginyl-[protein] + UDP + H(+) [RHEA:16921]
Member: N-acetyllactosamine synthase (EC 2.4.1.90). Genes: B4galt1 (LEILUT_R13104, A0A7L1ZN36), B4galt4 (LEILUT_R03651, A0A7L1ZN48)
  N-acetyl-D-glucosamine + UDP-alpha-D-galactose = beta-D-galactosyl-(1->4)-N-acetyl-D-glucosamine + UDP + H(+) [RHEA:17745]
Member: dolichyl-phosphate beta-D-mannosyltransferase (EC 2.4.1.83). Genes: Dpm1 (LEILUT_R04973, A0A7L1ZQ38)
  a di-trans,poly-cis-dolichyl phosphate + GDP-alpha-D-mannose = a di-trans,poly-cis-dolichyl beta-D-mannosyl phosphate + GDP [RHEA:21184]
Member: dolichyl-diphosphooligosaccharide--protein glycotransferase (EC 2.4.99.18). Genes: Stt3b_0 (LEILUT_R09815, A0A7L1ZSP6), Stt3b_1 (LEILUT_R08431, A0A7L1ZTR6), Stt3a (LEILUT_R03453, A0A7L2A027)
  a di-trans,poly-cis-dolichyl diphosphooligosaccharide + L-asparaginyl-[protein] = N(4)-(oligosaccharide-(1->4)-N-acetyl-beta-D-glucosaminyl-(1->4)-N-acetyl-beta-D-glucosaminyl)-L-asparaginyl-[protein] + a di-trans,poly-cis-dolichyl diphosphate + H(+) [RHEA:22980]
Member: galactosylgalactosylxylosylprotein 3-beta-glucuronosyltransferase (EC 2.4.1.135). Genes: B3gat2 (LEILUT_R00234, A0A7L1Z5T5), B3gat1_0 (LEILUT_R13379, A0A7L1ZMG9), B3gat1_1 (LEILUT_R04206, A0A7L2A4Z2)
  3-O-(beta-D-galactosyl-(1->3)-beta-D-galactosyl-(1->4)-beta-D-xylosyl)-L-seryl-[protein] + UDP-alpha-D-glucuronate = 3-O-(beta-D-GlcA-(1->3)-beta-D-Gal-(1->3)-beta-D-Gal-(1->4)-beta-D-Xyl)-L-seryl-[protein] + UDP + H(+) [RHEA:24168]
Member: GDP-Man:Man2GlcNAc2-PP-dolichol alpha-1,6-mannosyltransferase (EC 2.4.1.257); GDP-Man:Man1GlcNAc2-PP-dolichol alpha-1,3-mannosyltransferase (EC 2.4.1.132). Genes: Alg2 (LEILUT_R01134, A0A7L1ZJ60)
  an alpha-D-Man-(1->3)-beta-D-Man-(1->4)-beta-D-GlcNAc-(1->4)-alpha-D-GlcNAc-diphospho-di-trans,poly-cis-dolichol + GDP-alpha-D-mannose = an alpha-D-Man-(1->3)-[alpha-D-Man-(1->6)]-beta-D-Man-(1->4)-beta-D-GlcNAc-(1->4)-alpha-D-GlcNAc-diphospho-di-trans,poly-cis-dolichol + GDP + H(+) [RHEA:29519]
  a beta-D-Man-(1->4)-beta-D-GlcNAc-(1->4)-alpha-D-GlcNAc-diphospho-di-trans,poly-cis-dolichol + GDP-alpha-D-mannose = an alpha-D-Man-(1->3)-beta-D-Man-(1->4)-beta-D-GlcNAc-(1->4)-alpha-D-GlcNAc-diphospho-di-trans,poly-cis-dolichol + GDP + H(+) [RHEA:29515]
Member: GDP-Man:Man3GlcNAc2-PP-dolichol alpha-1,2-mannosyltransferase (EC 2.4.1.131). Genes: Alg11 (LEILUT_R08127, A0A7L1ZXL0)
  an alpha-D-Man-(1->3)-[alpha-D-Man-(1->6)]-beta-D-Man-(1->4)-beta-D-GlcNAc-(1->4)-alpha-D-GlcNAc-diphospho-di-trans,poly-cis-dolichol + 2 GDP-alpha-D-mannose = an alpha-D-Man-(1->2)-alpha-D-Man-(1->2)-alpha-D-Man-(1->3)-[alpha-D-Man-(1->6)]-beta-D-Man-(1->4)-beta-D-GlcNAc-(1->4)-alpha-D-GlcNAc-diphospho-di-trans,poly-cis-dolichol + 2 GDP + 2 H(+) [RHEA:29523]
Member: dolichyl-P-Man:Man5GlcNAc2-PP-dolichol alpha-1,3-mannosyltransferase (EC 2.4.1.258). Genes: Alg3 (LEILUT_R06600, A0A7L1ZYR6)
  an alpha-D-Man-(1->2)-alpha-D-Man-(1->2)-alpha-D-Man-(1->3)-[alpha-D-Man-(1->6)]-beta-D-Man-(1->4)-beta-D-GlcNAc-(1->4)-alpha-D-GlcNAc-diphospho-di-trans,poly-cis-dolichol + a di-trans,poly-cis-dolichyl beta-D-mannosyl phosphate = an alpha-D-Man-(1->2)-alpha-D-Man-(1->2)-alpha-D-Man-(1->3)-[alpha-D-Man-(1->3)-alpha-D-Man-(1->6)]-beta-D-Man-(1->4)-beta-D-GlcNAc-(1->4)-alpha-D-GlcNAc-diphospho-di-trans,poly-cis-dolichol + a di-trans,poly-cis-dolichyl phosphate + H(+) [RHEA:29527]
Member: dolichyl-P-Man:Man7GlcNAc2-PP-dolichol alpha-1,6-mannosyltransferase (EC 2.4.1.260). Genes: Alg12 (LEILUT_R00094, A0A7L1ZCQ9)
  an alpha-D-Man-(1->2)-alpha-D-Man-(1->2)-alpha-D-Man-(1->3)-[alpha-D-Man-(1->2)-alpha-D-Man-(1->3)-alpha-D-Man-(1->6)]-beta-D-Man-(1->4)-beta-D-GlcNAc-(1->4)-alpha-D-GlcNAc-diphospho-di-trans,poly-cis-dolichol + a di-trans,poly-cis-dolichyl beta-D-mannosyl phosphate = an alpha-D-Man-(1->2)-alpha-D-Man-(1->2)-alpha-D-Man-(1->3)-[alpha-D-Man-(1->2)-alpha-D-Man-(1->3)-[alpha-D-Man-(1->6)]-alpha-D-Man-(1->6)]-beta-D-Man-(1->4)-beta-D-GlcNAc-(1->4)-alpha-D-GlcNAc-diphospho-di-trans,poly-cis-dolichol + a di-trans,poly-cis-dolichyl phosphate + H(+) [RHEA:29535]
Member: dolichyl-P-Glc:Man9GlcNAc2-PP-dolichol alpha-1,3-glucosyltransferase (EC 2.4.1.267). Genes: Alg6 (LEILUT_R10851, A0A7L1ZVJ2)
  an alpha-D-Man-(1->2)-alpha-D-Man-(1->2)-alpha-D-Man-(1->3)-[alpha-D-Man-(1->2)-alpha-D-Man-(1->3)-[alpha-D-Man-(1->2)-alpha-D-Man-(1->6)]-alpha-D-Man-(1->6)]-beta-D-Man-(1->4)-beta-D-GlcNAc-(1->4)-alpha-D-GlcNAc-diphospho-di-trans,poly-cis-dolichol + a di-trans,poly-cis-dolichyl beta-D-glucosyl phosphate = an alpha-D-Glc-(1->3)-alpha-D-Man-(1->2)-alpha-D-Man-(1->2)-alpha-D-Man-(1->3)-[alpha-D-Man-(1->2)-alpha-D-Man-(1->3)-[alpha-D-Man-(1->2)-alpha-D-Man-(1->6)]-alpha-D-Man-(1->6)]-beta-D-Man-(1->4)-beta-D-GlcNAc-(1->4)-alpha-D-GlcNAc-diphospho-di-trans,poly-cis-dolichol + a di-trans,poly-cis-dolichyl phosphate + H(+) [RHEA:30635]
Member: glucosylceramide beta-1,4-galactosyltransferase (EC 2.4.1.274). Genes: B4galt6 (LEILUT_R05429, A0A7L1ZXS9)
  a beta-D-glucosyl-(1<->1')-N-acylsphing-4-enine + UDP-alpha-D-galactose = a beta-D-Gal-(1->4)-beta-D-Glc-(1<->1)-Cer(d18:1(4E)) + UDP + H(+) [RHEA:31495]
Member: protein O-mannose beta-1,4-N-acetylglucosaminyltransferase (EC 2.4.1.312). Genes: Pomgnt2 (LEILUT_R01333, A0A7L2A515)
  3-O-(alpha-D-mannosyl)-L-threonyl-[protein] + UDP-N-acetyl-alpha-D-glucosamine = 3-O-(N-acetyl-beta-D-glucosaminyl-(1->4)-alpha-D-mannosyl)-L-threonyl-[protein] + UDP + H(+) [RHEA:37663]
Member. Genes: B4gat1 (LEILUT_R07009, A0A7L2A7Q5)
  3-O-[beta-D-Xyl-(1->4)-Rib-ol-P-Rib-ol-P-3-beta-D-GalNAc-(1->3)-beta-D-GlcNAc-(1->4)-(O-6-P-alpha-D-Man)]-Thr-[protein] + UDP-alpha-D-glucuronate = 3-O-[beta-D-GlcA-(1->3)-beta-D-Xyl-(1->4)-Rib-ol-P-Rib-ol-P-3-beta-D-GalNAc-(1->3)-beta-D-GlcNAc-(1->4)-(O-6-P-alpha-D-Man)]-Thr-[protein] + UDP + H(+) [RHEA:46860]
Member: polypeptide N-acetylgalactosaminyltransferase (EC 2.4.1.41). Genes: Galnt3 (LEILUT_R00053, A0A7L1Z616), Galnt2 (LEILUT_R00853, A0A7L1ZHD4), Galntl6 (LEILUT_R13554, A0A7L1ZJH3), Galnt14 (LEILUT_R00608, A0A7L1ZK72), Galnt7 (LEILUT_R13556, A0A7L1ZLJ5), Galnt16 (LEILUT_R12501, A0A7L2A3T6)
  L-threonyl-[protein] + UDP-N-acetyl-alpha-D-galactosamine = a 3-O-[N-acetyl-alpha-D-galactosaminyl]-L-threonyl-[protein] + UDP + H(+) [RHEA:52424]
  L-seryl-[protein] + UDP-N-acetyl-alpha-D-galactosamine = a 3-O-[N-acetyl-alpha-D-galactosaminyl]-L-seryl-[protein] + UDP + H(+) [RHEA:23956]
Member: ditrans,polycis-polyprenyl diphosphate synthase [(2E,6E)-farnesyl diphosphate specific] (EC 2.5.1.87). Genes: Nus1 (LEILUT_R08864, A0A7L1ZI84)
  n isopentenyl diphosphate + (2E,6E)-farnesyl diphosphate = a di-trans,poly-cis-polyprenyl diphosphate + n diphosphate [RHEA:53008]
Member: dolichyl-phosphate-mannose--protein mannosyltransferase (EC 2.4.1.109). Genes: Pomt1 (LEILUT_R02322, A0A7L1ZWM1)
  a di-trans,poly-cis-dolichyl beta-D-mannosyl phosphate + L-threonyl-[protein] = 3-O-(alpha-D-mannosyl)-L-threonyl-[protein] + a di-trans,poly-cis-dolichyl phosphate + H(+) [RHEA:53396]
  a di-trans,poly-cis-dolichyl beta-D-mannosyl phosphate + L-seryl-[protein] = 3-O-(alpha-D-mannosyl)-L-seryl-[protein] + a di-trans,poly-cis-dolichyl phosphate + H(+) [RHEA:17377]
Member. Genes: Fut7 (LEILUT_R07617, A0A7L1ZMZ1)
  an N-acetyl-alpha-neuraminyl-(2->3)-beta-D-galactosyl-(1->4)-N-acetyl-beta-D-glucosaminyl derivative + GDP-beta-L-fucose = an alpha-Neu5Ac-(2->3)-beta-D-Gal-(1->4)-[alpha-L-Fuc-(1->3)]-beta-D-GlcNAc derivative + GDP + H(+) [RHEA:56076]
Member: 4-galactosyl-N-acetylglucosaminide 3-alpha-L-fucosyltransferase (EC 2.4.1.152). Genes: Fut9 (LEILUT_R14396, A0A7L1ZX07)
  an N-acetyl-alpha-neuraminyl-(2->3)-beta-D-galactosyl-(1->4)-N-acetyl-beta-D-glucosaminyl derivative + GDP-beta-L-fucose = an alpha-Neu5Ac-(2->3)-beta-D-Gal-(1->4)-[alpha-L-Fuc-(1->3)]-beta-D-GlcNAc derivative + GDP + H(+) [RHEA:56076]
  a beta-D-galactosyl-(1->4)-N-acetyl-beta-D-glucosaminyl derivative + GDP-beta-L-fucose = a beta-D-galactosyl-(1->4)-[alpha-L-fucosyl-(1->3)]-N-acetyl-beta-D-glucosaminyl derivative + GDP + H(+) [RHEA:14257]
  an alpha-Neu5Ac-(2->3)-beta-D-Gal-(1->4)-beta-D-GlcNAc-(1->3)-beta-D-Gal-(1->4)-beta-D-GlcNAc derivative + GDP-beta-L-fucose = an alpha-Neu5Ac-(2->3)-beta-D-Gal-(1->4)-beta-D-GlcNAc-(1->3)-beta-D-Gal-(1->4)-[alpha-L-Fuc-(1->3)]-beta-D-GlcNAc derivative + GDP + H(+) [RHEA:68044]
  a neolactoside nLc4Cer + GDP-beta-L-fucose = a neolactoside III(3)-alpha-Fuc-nLc4Cer + GDP + H(+) [RHEA:48376]
  alpha-D-galactosyl-(1->3)-beta-D-galactosyl-(1->4)-N-acetyl-beta-D-glucosaminyl-(1->3)-beta-D-galactosyl-(1->4)-beta-D-glucosyl-(1<->1')-ceramide + GDP-beta-L-fucose = a neolactoside IV(3)-alpha-Gal,III(3)-alpha-Fuc-nLc4Cer + GDP + H(+) [RHEA:48380]
  beta-D-Gal-(1->4)-beta-D-GlcNAc-(1->3)-beta-D-Gal-(1->4)-D-Glc + GDP-beta-L-fucose = beta-D-Gal-(1->4)-[alpha-L-Fuc-(1->3)]-beta-D-GlcNAc-(1->3)-beta-D-Gal-(1->4)-D-Glc + GDP + H(+) [RHEA:77187]
  an alpha-L-Fuc-(1->2)-beta-D-Gal-(1->4)-beta-D-GlcNAc derivative + GDP-beta-L-fucose = an alpha-L-Fuc-(1->2)-beta-D-Gal-(1->4)-[alpha-L-Fuc-(1->3)]-beta-D-GlcNAc derivative + GDP + H(+) [RHEA:77191]
  alpha-N-glycoloylneuraminosyl-(2->3)-beta-D-galactosyl-(1->4)-N-acetyl-beta-D-glucosaminyl-(1->3)-beta-D-galactosyl-(1->4)-N-acetyl-beta-D-glucosaminyl-(1->3)-beta-D-galactosyl-(1->4)-beta-D-glucosyl-(1<->1')-ceramide + GDP-beta-L-fucose = alpha-N-glycoloylneuraminosyl-(2->3)-beta-D-galactosyl-(1->4)-N-acetyl-beta-D-glucosaminyl-(1->3)-beta-D-galactosyl-(1->4)-[alpha-L-fucosyl-(1->3)]-N-acetyl-beta-D-glucosaminyl-(1->3)-beta-D-galactosyl-(1->4)-beta-D-glucosyl-(1<->1')-ceramide + GDP + H(+) [RHEA:48388]
Member: 4-galactosyl-N-acetylglucosaminide 3-alpha-L-fucosyltransferase (EC 2.4.1.152). Genes: Fut4 (LEILUT_R06348, A0A7L1ZPE1)
  an N-acetyl-alpha-neuraminyl-(2->3)-beta-D-galactosyl-(1->4)-N-acetyl-beta-D-glucosaminyl derivative + GDP-beta-L-fucose = an alpha-Neu5Ac-(2->3)-beta-D-Gal-(1->4)-[alpha-L-Fuc-(1->3)]-beta-D-GlcNAc derivative + GDP + H(+) [RHEA:56076]
  a beta-D-galactosyl-(1->4)-N-acetyl-beta-D-glucosaminyl derivative + GDP-beta-L-fucose = a beta-D-galactosyl-(1->4)-[alpha-L-fucosyl-(1->3)]-N-acetyl-beta-D-glucosaminyl derivative + GDP + H(+) [RHEA:14257]
  an alpha-Neu5Ac-(2->3)-beta-D-Gal-(1->4)-beta-D-GlcNAc-(1->3)-beta-D-Gal-(1->4)-beta-D-GlcNAc derivative + GDP-beta-L-fucose = an alpha-Neu5Ac-(2->3)-beta-D-Gal-(1->4)-beta-D-GlcNAc-(1->3)-beta-D-Gal-(1->4)-[alpha-L-Fuc-(1->3)]-beta-D-GlcNAc derivative + GDP + H(+) [RHEA:68044]
  an alpha-Neu5Ac-(2->3)-beta-D-Gal-(1->4)-beta-D-GlcNAc6S derivative + GDP-beta-L-fucose = an alpha-Neu5Ac-(2->3)-beta-D-Gal-(1->4)-[alpha-L-Fuc-(1->3)]-beta-D-GlcNAc6S derivative + GDP + H(+) [RHEA:62004]
Member. Genes: Uggt1 (LEILUT_R02187, A0A7L1ZL07)
  N(4)-(alpha-D-Man-(1->2)-alpha-D-Man-(1->2)-alpha-D-Man-(1->3)-[alpha-D-Man-(1->2)-alpha-D-Man-(1->3)-[alpha-D-Man-(1->2)-alpha-D-Man-(1->6)]-alpha-D-Man-(1->6)]-beta-D-Man-(1->4)-beta-D-GlcNAc-(1->4)-beta-D-GlcNAc)-L-asparaginyl-[protein] (N-glucan mannose isomer 9A1,2,3B1,2,3) + UDP-alpha-D-glucose = N(4)-(alpha-D-Glc-(1->3)-alpha-D-Man-(1->2)-alpha-D-Man-(1->2)-alpha-D-Man-(1->3)-[alpha-D-Man-(1->2)-alpha-D-Man-(1->3)-[alpha-D-Man-(1->2)-alpha-D-Man-(1->6)]-alpha-D-Man-(1->6)]-beta-D-Man-(1->4)-beta-D-GlcNAc-(1->4)-beta-D-GlcNAc)-L-asparaginyl-[protein] + UDP + H(+) [RHEA:61304]
Member: peptide-O-fucosyltransferase (EC 2.4.1.221). Genes: Fut10 (LEILUT_R13924, A0A7L1ZSJ9)
  L-seryl-[protein] + GDP-beta-L-fucose = 3-O-(alpha-L-fucosyl)-L-seryl-[protein] + GDP + H(+) [RHEA:63644]
  L-threonyl-[protein] + GDP-beta-L-fucose = 3-O-(alpha-L-fucosyl)-L-threonyl-[protein] + GDP + H(+) [RHEA:70491]
Member: peptide-O-fucosyltransferase (EC 2.4.1.221). Genes: Fut11 (LEILUT_R11589, A0A7L1ZDP8), Pofut1 (LEILUT_R06391, A0A7L2A353)
  L-threonyl-[protein] + GDP-beta-L-fucose = 3-O-(alpha-L-fucosyl)-L-threonyl-[protein] + GDP + H(+) [RHEA:70491]
  L-seryl-[protein] + GDP-beta-L-fucose = 3-O-(alpha-L-fucosyl)-L-seryl-[protein] + GDP + H(+) [RHEA:63644]
Member: polyprenal reductase (EC 1.3.1.94); 3-oxo-5alpha-steroid 4-dehydrogenase (NADP(+)) (EC 1.3.1.22). Genes: Srd5a3 (LEILUT_R04778, A0A7L1ZIT4)
  a di-trans,poly-cis-dolichal + NADP(+) = a di-trans,poly-cis-polyprenal + NADPH + H(+) [RHEA:80727]
  a 3-oxo-5alpha-steroid + NADP(+) = a 3-oxo-Delta(4)-steroid + NADPH + H(+) [RHEA:54384]
  androst-4-ene-3,17-dione + NADPH + H(+) = 5alpha-androstan-3,17-dione + NADP(+) [RHEA:50816]
  17beta-hydroxy-5alpha-androstan-3-one + NADP(+) = testosterone + NADPH + H(+) [RHEA:50820]
Other members. Genes: Ostc (LEILUT_R08907, A0A7L1Z8V5), Galnt4 (LEILUT_R10412, A0A7L1ZBI3), Tmtc3 (LEILUT_R02875, A0A7L1ZBK9), Ogt (LEILUT_R11487, A0A7L1ZHN8), B4galt3 (LEILUT_R13378, A0A7L1ZJB7), Galnt1 (LEILUT_R02220, A0A7L1ZJK4), Tmtc2 (LEILUT_R01132, A0A7L1ZKB6), Tmtc1 (LEILUT_R06460, A0A7L1ZMF1), Galnt9 (LEILUT_R12581, A0A7L1ZN67), Tmtc4 (LEILUT_R12539, A0A7L1ZPG0), Ddost_1 (LEILUT_R14651, A0A7L1ZTF3), Ddost_0 (LEILUT_R06021, A0A7L1ZYT6), Dpm2 (LEILUT_R12039, A0A7L1ZZI8), Magt1 (LEILUT_R07881, A0A7L2A0S3), Rpn1 (LEILUT_R11331, A0A7L2A0Y7), Dpm3 (LEILUT_R14492, A0A7L2A3D1), B4galt2 (LEILUT_R01248, A0A7L2A4D3), Alg9 (LEILUT_R02868, A0A7L2A4U9), Alg8 (LEILUT_R02456, A0A7L2A4Y3), Rpn2 (LEILUT_R09860, A0A7L2A5C5), Dad1 (LEILUT_R14764, A0A7L2ABB5)
